Galactose metabolism in Trypanosoma cruzi

Class: Carbohydrate metabolism. Proteins placed by automatic annotation (unreviewed entries).

Member: UDP-glucose 4-epimerase (EC 5.1.3.2). Genes: GalE (C3747_1g451, Q7YZA8)
  UDP-alpha-D-glucose = UDP-alpha-D-galactose [RHEA:22168]
